Vitamin B6 metabolism in unclassified Faecalibacterium (metagenomic species pangenome msp_0817)
Subsystem of Gut microbiome atlas model msp_0817, a genome-scale metabolic model of unclassified Faecalibacterium (metagenomic species pangenome msp_0817). It holds 5 reactions.
The model file names no subsystems; reactions are grouped by the subsystem or pathway that their identifiers have in BiGG, VMH, KEGG or MetaCyc, so a group may be only a fragment of its pathway.

1. ATP:pyridoxal 5'-phosphotransferase (rxn00124), EC 2.7.1.35
   ATP + Pyridoxal → ADP + Pyridoxal phosphate  (cytosol)

2. ATP:pyridoxal 5'-phosphotransferase (rxn01396), EC 2.7.1.35
   ATP + Pyridoxol → ADP + Pyridoxine phosphate  (cytosol)

3. ATP:pyridoxal 5'-phosphotransferase (rxn01807), EC 2.7.1.35
   ATP + PM → ADP + Pyridoxamine phosphate  (cytosol)

4. O-Phospho-4-hydroxy-L-threonine:2-oxoglutarate aminotransferase (rxn03445), EC 2.6.1.52
   2-Oxoglutarate + 4-(Phosphonooxy)-threonine ⇌ L-Glutamate + 2-Oxo-3-hydroxy-4-phosphobutanoate  (cytosol)

5. O-Phospho-4-hydroxy-L-threonine phospho-lyase (adding water) (rxn03446), EC 4.2.3.1
   H2O + 4-(Phosphonooxy)-threonine → Phosphate + H+ + 4-Hydroxy-L-threonine  (cytosol)